Organism: Fusarium proliferatum ET1. Proteins placed by automatic annotation (unreviewed entries).

Sub-pathway: L-glutamate 5-semialdehyde from L-glutamate
Step 2 of 2: glutamate-5-semialdehyde dehydrogenase (EC 1.2.1.41). Genes: FPRO_07900 (A0A1L7VRX1)
  L-glutamate 5-semialdehyde + phosphate + NADP(+) = L-glutamyl 5-phosphate + NADPH + H(+) [RHEA:19541]

Sub-pathway: L-glutamate 5-semialdehyde from L-ornithine
Step 1 of 1: ornithine aminotransferase (EC 2.6.1.13). Genes: FPRO_10707 (A0A1L7VKQ4), FPRO_08808 (A0A1L7WA12)
  a 2-oxocarboxylate + L-ornithine = L-glutamate 5-semialdehyde + an L-alpha-amino acid [RHEA:13877]

Sub-pathway: L-proline from L-glutamate 5-semialdehyde
Step 1 of 1: pyrroline-5-carboxylate reductase (EC 1.5.1.2). Genes: FPRO_04980 (A0A1L7VHJ6), FPRO_13519 (A0A1L7W5R2)
  L-proline + NADP(+) = (S)-1-pyrroline-5-carboxylate + NADPH + 2 H(+) [RHEA:14109]

Pathway: L-proline biosynthesis (amino-acid biosynthesis) in Fusarium proliferatum ET1.
